Glycine cleavage in Thauera MZ1T

Genome GCF_000021765.1 (Betaproteobacteria); 5 of 5 orthologous groups present.

- GcvP1, Glycine cleavage system protein P (pyridoxal-binding), N-terminal domain (COG0403; EC 1.4.4.2): TMZ1T_RS15435 (WP_004312589.1, 964 aa)
- GcvP2, Glycine cleavage system protein P (pyridoxal-binding), C-terminal domain (COG1003; EC 1.4.4.2): TMZ1T_RS15435 (WP_004312589.1, 964 aa)
- GcvT, Glycine cleavage system protein T (aminomethyltransferase) (COG0404; EC 2.1.2.10): TMZ1T_RS15425 (WP_004312585.1, 363 aa)
- GcvH, Glycine cleavage system protein H (lipoate-binding) (COG0509): TMZ1T_RS15430 (WP_004312587.1, 128 aa)
- Lpd, Dihydrolipoyl dehydrogenase (COG1249; EC 1.8.1.4): TMZ1T_RS11980 (WP_004323013.1, 446 aa), TMZ1T_RS12110 (WP_012585553.1, 474 aa), TMZ1T_RS15360 (WP_012585860.1, 605 aa), TMZ1T_RS17210 (WP_012586013.1, 722 aa), TMZ1T_RS19570 (WP_004301082.1, 655 aa)
